Ergosterol biosynthesis in Amanita muscaria Koide BX008

Class: Steroid metabolism. Proteins placed by automatic annotation (unreviewed entries).

Other members. Genes: M378DRAFT_9568 (A0A0C2WZT5)
